Pathway: Glycine, serine and threonine metabolism - Janibacter indicus
KEGG pathway jte00260
Organism: Janibacter indicus (Prokaryotes > Bacteria > Actinomycetota > Janibacter)
Projected from a reference pathway through KEGG orthologs, so not all of it need apply to this organism.
Class: Metabolism > Amino acid metabolism

Serine is derived from 3-phospho-D-glycerate, an intermediate of glycolysis, and glycine is derived from serine. Threonine is an essential amino acid, which animals cannot synthesize. In bacteria and plants, threonine is derived from aspartate.

## Threonine biosynthesis, aspartate => homoserine => threonine (module M00018, complete in this genome)
Step 1: L-Aspartate => 4-Phospho-L-aspartate. ATP + L-Aspartate <=> ADP + 4-Phospho-L-aspartate (R00480, EC 2.7.2.4). Catalysed by aspartate kinase: ASJ30_13280.
Step 2: 4-Phospho-L-aspartate => L-Aspartate 4-semialdehyde. L-Aspartate 4-semialdehyde + Orthophosphate + NADP+ <=> 4-Phospho-L-aspartate + NADPH + H+ (R02291, EC 1.2.1.11). Catalysed by aspartate-semialdehyde dehydrogenase: ASJ30_09585, ASJ30_13275.
Step 3: L-Aspartate 4-semialdehyde <=> L-Homoserine. L-Homoserine + NAD+ <=> L-Aspartate 4-semialdehyde + NADH + H+ (R01773, EC 1.1.1.3). Catalysed by homoserine dehydrogenase: ASJ30_04165. Alternatively: L-Homoserine + NADP+ <=> L-Aspartate 4-semialdehyde + NADPH + H+ (R01775, EC 1.1.1.3). Catalysed by homoserine dehydrogenase: ASJ30_04165.
Step 4: L-Homoserine => O-Phospho-L-homoserine. ATP + L-Homoserine <=> ADP + O-Phospho-L-homoserine (R01771, EC 2.7.1.39). Catalysed by homoserine kinase: ASJ30_04175.
Step 5: O-Phospho-L-homoserine => L-Threonine. O-Phospho-L-homoserine + H2O <=> L-Threonine + Orthophosphate (R01466, EC 4.2.3.1). Catalysed by threonine synthase: ASJ30_04170.

## Ectoine biosynthesis, aspartate => ectoine (module M00033, complete in this genome)
Step 1: L-Aspartate => 4-Phospho-L-aspartate. Reaction R00480 (ASJ30_13280), as in step 1 of module M00018.
Step 2: 4-Phospho-L-aspartate => L-Aspartate 4-semialdehyde. Reaction R02291 (ASJ30_09585, ASJ30_13275), as in step 2 of module M00018.
Step 3: L-Aspartate 4-semialdehyde => L-2,4-Diaminobutanoate. L-Glutamate + L-Aspartate 4-semialdehyde <=> 2-Oxoglutarate + L-2,4-Diaminobutanoate (R06977, EC 2.6.1.76). Catalysed by diaminobutyrate-2-oxoglutarate transaminase: ASJ30_07460.
Step 4: L-2,4-Diaminobutanoate => N(gamma)-Acetyldiaminobutyrate. L-2,4-Diaminobutanoate + Acetyl-CoA <=> N(gamma)-Acetyldiaminobutyrate + CoA (R06978, EC 2.3.1.178). Catalysed by L-2,4-diaminobutyric acid acetyltransferase: ASJ30_07465.
Step 5: N(gamma)-Acetyldiaminobutyrate => Ectoine. N(gamma)-Acetyldiaminobutyrate <=> H2O + Ectoine (R06979, EC 4.2.1.108). Catalysed by L-ectoine synthase: ectC (ASJ30_07455).

## Serine biosynthesis, glycerate-3P => serine (module M00020, complete in this genome)
Step 1: 3-Phospho-D-glycerate <=> 3-Phosphonooxypyruvate. 3-Phospho-D-glycerate + NAD+ <=> 3-Phosphonooxypyruvate + NADH + H+ (R01513, EC 1.1.1.95). Catalysed by D-3-phosphoglycerate dehydrogenase / 2-oxoglutarate reductase: ASJ30_11985.
Step 2: 3-Phosphonooxypyruvate <=> O-Phospho-L-serine. O-Phospho-L-serine + 2-Oxoglutarate <=> 3-Phosphonooxypyruvate + L-Glutamate (R04173, EC 2.6.1.52). Catalysed by phosphoserine aminotransferase: ASJ30_01975.
Step 3: O-Phospho-L-serine => L-Serine. O-Phospho-L-serine + H2O <=> L-Serine + Orthophosphate (R00582, EC 3.1.3.3). Catalysed by phosphoserine phosphatase: ASJ30_08125.

## Betaine biosynthesis, choline => betaine (module M00555, complete in this genome)
Step 1: Choline => Betaine aldehyde. Choline + Acceptor <=> Betaine aldehyde + Reduced acceptor (R01025, EC 1.1.99.1). Catalysed by choline dehydrogenase: ASJ30_07640.
Step 2: Betaine aldehyde => Betaine. Betaine aldehyde + NAD+ + H2O <=> Betaine + NADH + 2 H+ (R02565, EC 1.2.1.8). Catalysed by betaine-aldehyde dehydrogenase: ASJ30_05135, ASJ30_07645. Alternatively: Betaine aldehyde + NADP+ + H2O <=> Betaine + NADPH + 2 H+ (R02566, EC 1.2.1.8). Catalysed by betaine-aldehyde dehydrogenase: ASJ30_05135, ASJ30_07645.

## Glycine cleavage system (module M00621, complete in this genome)
Step 1: Glycine + Lipoylprotein <=> [Protein]-S8-aminomethyldihydrolipoyllysine + CO2 (R03425, EC 1.4.4.2). Catalysed by glycine cleavage system P protein (glycine dehydrogenase): ASJ30_07520.
Step 2: [Protein]-S8-aminomethyldihydrolipoyllysine + Tetrahydrofolate <=> Dihydrolipoylprotein + 5,10-Methylenetetrahydrofolate + Ammonia (R04125, EC 2.1.2.10). Catalysed by glycine cleavage system T protein (aminomethyltransferase): ASJ30_06435.
Step 3: Dihydrolipoylprotein => Lipoylprotein. Dihydrolipoylprotein + NAD+ <=> Lipoylprotein + NADH + H+ (R03815, EC 1.8.1.4). Catalysed by dihydrolipoyl dehydrogenase: ASJ30_06425, ASJ30_10210.
Step 4: From the substrate of step 2: Glycine + Tetrahydrofolate => Ammonia + 5,10-Methylenetetrahydrofolate. Glycine + Tetrahydrofolate + NAD+ <=> 5,10-Methylenetetrahydrofolate + Ammonia + CO2 + NADH + H+ (R01221, EC 1.4.1.27). Catalysed by glycine cleavage system P protein (glycine dehydrogenase): ASJ30_07520; dihydrolipoyl dehydrogenase: ASJ30_06425, ASJ30_10210; glycine cleavage system T protein (aminomethyltransferase): ASJ30_06435; glycine cleavage system H protein: ASJ30_07495.

## Further reactions
  Glycine <=> L-Serine. 5,10-Methylenetetrahydrofolate + Glycine + H2O <=> Tetrahydrofolate + L-Serine (R00945, EC 2.1.2.1). Catalysed by glycine hydroxymethyltransferase: ASJ30_04210.
  L-Serine => Pyruvate. L-Serine <=> Pyruvate + Ammonia (R00220, EC 4.3.1.17, 4.3.1.19). Catalysed by L-serine dehydratase: ASJ30_05695; threonine dehydratase: ASJ30_14265, ASJ30_15310.
  L-Serine + L-Homocysteine => L-Cystathionine. L-Serine + L-Homocysteine <=> L-Cystathionine + H2O (R01290, EC 4.2.1.22). Catalysed by cystathionine beta-synthase: ASJ30_12185.
  L-Threonine <=> Glycine. L-Threonine <=> Glycine + Acetaldehyde (R00751, EC 4.1.2.48). Catalysed by threonine aldolase: ASJ30_05170.
  Glycine <=> L-2-Amino-3-oxobutanoic acid. Acetyl-CoA + Glycine <=> CoA + L-2-Amino-3-oxobutanoic acid (R00371, EC 2.3.1.29). Catalysed by glycine C-acetyltransferase: ASJ30_07585.
  Glycine <=> L-Allothreonine. L-Allothreonine <=> Glycine + Acetaldehyde (R06171, EC 4.1.2.48). Catalysed by threonine aldolase: ASJ30_05170.
  L-Threonine => 2-Oxobutanoate. L-Threonine <=> 2-Oxobutanoate + Ammonia (R00996, EC 4.3.1.19). Catalysed by threonine dehydratase: ASJ30_14265, ASJ30_15310.
  L-Threonine => L-2-Amino-3-oxobutanoic acid. L-Threonine + NAD+ <=> L-2-Amino-3-oxobutanoic acid + NADH + H+ (R01465, EC 1.1.1.103). Catalysed by threonine 3-dehydrogenase: tdh (ASJ30_07590).
  L-Serine => L-Cysteine. L-Serine + Hydrogen sulfide <=> L-Cysteine + H2O (R00891, EC 4.2.1.22). Catalysed by cystathionine beta-synthase: ASJ30_12185.
  L-Serine => L-Tryptophan. L-Serine + Indoleglycerol phosphate <=> L-Tryptophan + D-Glyceraldehyde 3-phosphate + H2O (R02722, EC 4.2.1.20). Catalysed by tryptophan synthase alpha chain: ASJ30_08575; tryptophan synthase beta chain: ASJ30_08580.
  D-Glycerate => 2-Phospho-D-glycerate. D-Glycerate + ATP <=> 2-Phospho-D-glycerate + ADP (R08572, EC 2.7.1.165). Catalysed by glycerate 2-kinase: ASJ30_06505.
  2-Phospho-D-glycerate <=> 3-Phospho-D-glycerate (R01518, EC 5.4.2.11). Catalysed by 2,3-bisphosphoglycerate-dependent phosphoglycerate mutase: ASJ30_01565; 2,3-bisphosphoglycerate-dependent phosphoglycerate mutase: ASJ30_05405.

## Modules complete in this genome
  Serine biosynthesis, glycerate-3P => serine (M00020)
  Ectoine biosynthesis, aspartate => ectoine (M00033)
  Threonine biosynthesis, aspartate => homoserine => threonine (M00018)
  Betaine biosynthesis, choline => betaine (M00555)
  Glycine cleavage system (M00621)
